Coenzyme metabolism > iron-sulfur cluster assembly machinery > mitochondrial ISC system > assembly phase
Daucus carota, MapMan bin assignment (PLAZA 5.0)

Identifier: 7.11.2.1
Parent bin: Coenzyme metabolism > iron-sulfur cluster assembly machinery > mitochondrial ISC system
Child terms with annotated genes: Coenzyme metabolism > iron-sulfur cluster assembly machinery > mitochondrial ISC system > assembly phase > cysteine desulfurase (NFS1) (1); Coenzyme metabolism > iron-sulfur cluster assembly machinery > mitochondrial ISC system > assembly phase > scaffold protein (ISU) (1); Coenzyme metabolism > iron-sulfur cluster assembly machinery > mitochondrial ISC system > assembly phase > frataxin (2); Coenzyme metabolism > iron-sulfur cluster assembly machinery > mitochondrial ISC system > assembly phase > assembly factor (ISD11) (1); Coenzyme metabolism > iron-sulfur cluster assembly machinery > mitochondrial ISC system > assembly phase > adrenodoxin oxidoreductase (1)

Coenzyme metabolism > iron-sulfur cluster assembly machinery > mitochondrial ISC system > assembly phase > cysteine desulfurase (NFS1) (1):
DCAR_010778

Coenzyme metabolism > iron-sulfur cluster assembly machinery > mitochondrial ISC system > assembly phase > scaffold protein (ISU) (1):
- DCAR_026140

Coenzyme metabolism > iron-sulfur cluster assembly machinery > mitochondrial ISC system > assembly phase > frataxin (2):
- DCAR_009705
- DCAR_021205

Coenzyme metabolism > iron-sulfur cluster assembly machinery > mitochondrial ISC system > assembly phase > assembly factor (ISD11) (1):
DCAR_013071

Coenzyme metabolism > iron-sulfur cluster assembly machinery > mitochondrial ISC system > assembly phase > adrenodoxin oxidoreductase (1):
- DCAR_009632
